One subsystem of AGORA2 Lactobacillus intestinalis ERR2221123, a genome-scale metabolic model of Lactobacillus intestinalis ERR2221123, version 2.01: 5 reactions and 5 genes.
Reactions are grouped by the subsystem they have in other AGORA2 strains.

1. Acetyl-L,L-diaminopimelate aminotransferase, EC 2.6.1.-
   2-Oxoglutarate + N6-Acetyl-LL-2,6-diaminoheptanedioate <-> N Acetyl L 2 amino 6 oxopimelate + L-glutamate  (cytoplasm)
   Genes: ERR2221123.contigs.RAST.CDS.145 or ERR2221123.contigs.RAST.CDS.1859

2. N-acetyl-L,L-diaminopimelate deacetylase irreversible
   H2O + N6-Acetyl-LL-2,6-diaminoheptanedioate -> LL-2,6-Diaminoheptanedioate + Acetate  (cytoplasm)
   Genes: ERR2221123.contigs.RAST.CDS.1862

3. diaminopimelate epimerase, EC 5.1.1.7
   LL-2,6-Diaminoheptanedioate <-> meso-2,6-Diaminoheptanedioate  (cytoplasm)
   Genes: ERR2221123.contigs.RAST.CDS.1866

4. diaminopimelate decarboxylase, EC 4.1.1.20
   meso-2,6-Diaminoheptanedioate + H+ -> CO2 + L-lysine  (cytoplasm)
   Genes: ERR2221123.contigs.RAST.CDS.1864

5. L-2-Amino-6-oxopimelate conversion to 2,3,4,5-Tetrahydrodipicolinate (spontaneous)
   L-2-Amino-6-oxopimelate -> H2O + H+ + 2,3,4,5-Tetrahydrodipicolinate  (cytoplasm)

Genes: ERR2221123.contigs.RAST.CDS.145, ERR2221123.contigs.RAST.CDS.1859, ERR2221123.contigs.RAST.CDS.1862, ERR2221123.contigs.RAST.CDS.1864, ERR2221123.contigs.RAST.CDS.1866

Subsystem: Lysine metabolism